# Cell wall organisation > cutin and suberin > cuticular lipid formation > monoacylglyceryl ester monomer biosynthesis > suberin sn-glycerol-3-phosphate acyltransferase

Organism: Erigeron canadensis
Source: MapMan bin assignment (PLAZA 5.0)

Genes assigned to this bin (1):
- ECA233G3620

Identifier: 21.9.1.5.2
Parent bin: Cell wall organisation > cutin and suberin > cuticular lipid formation > monoacylglyceryl ester monomer biosynthesis
